Vancomycin resistance - Sulfurimonas paralvinellae
KEGG pathway spal01502
Organism: Sulfurimonas paralvinellae (Prokaryotes > Bacteria > Campylobacterota > Sulfurimonas)
Projected from a reference pathway through KEGG orthologs, so not all of it need apply to this organism.
Class: Human Diseases > Drug resistance: antimicrobial

Vancomycin (VCM) is a glycopeptide antibiotic agent that inhibits the synthesis of peptidolgycan in the production of bacterial cell walls. It is active in most Gram-positive bacteria and acts by binding to the D-Ala-D-Ala C-terminus of pentapeptide, thus blocking the addition of subunits to the peptidoglycan backbone. The resistance to VCM was first described among enterococci in the late 1980s in Europe. Subsequently, vancomycin-resistant enteococci (VRE) have been observed in many countries. The genes encoding resistance are carried on plasmids that can tranfer themselves from cell to cell and on tranponsons that can jump from plamids to the chromosome. Up to now, at least six resistance operon types are characterized, namely VanA, VanB, VanC, VanD, VanE and VanG. The VanA and VanB operons are detected on plasmids or in the chromosome, whereas the rest are found in the chromosome. In addition, Streptomyces, which is non-pathogenic, non-glycopeptide-producing actinomycete, also shows high-level resistance to VCM. In Streptomyces, novel genes (vanK and vanJ) are characterized with no counterparts found in the resistance clusters of pathogenic bacteria. The expression of vancomycin resistance pathway is induced by the VanS-VanR two component system, and D-Ala-D-Lac or D-Ala-D-Ser dipsipeptides are formed in place of D-Ala-D-Ala dipeptide. Thus, VCM cannot bind to pentadepsipeptide[D-Lac] or pentadepsipeptide[D-Ser]. The D-Ala-D-Lac variation shows high levels of resistance to VCM, especially in VanA type, wheras the D-Ala-D-Ser variation shows low levels of resistance. The modified pepidoglycan can interact with cross-linking enzymes (PBPs), thus cell wall is successfully formed.

## Genes
FM071_06220: D-alanine--D-alanine ligase [K01921; EC 6.3.2.4]
FM071_01440: alanine racemase [K01775; EC 5.1.1.1]
FM071_06210: UDP-N-acetylmuramoyl-tripeptide--D-alanyl-D-alanine ligase [K01929; EC 6.3.2.10]
FM071_02070: phospho-N-acetylmuramoyl-pentapeptide-transferase [K01000; EC 2.7.8.13]
murG (FM071_01650): undecaprenyldiphospho-muramoylpentapeptide beta-N-acetylglucosaminyltransferase [K02563; EC 2.4.1.227]
